A KEGG organism pathway
Organism: Microbacterium lushaniae (Prokaryotes > Bacteria > Actinomycetota > Microbacterium)
The steps and any description are KEGG's general ones. This genome's genes are matched to them by orthology.

[Interactions and regulation (reference wiring, genes placed by orthology)]
Orthophosphate is linked to F6J85_02705 [phoR] (relation type not given).
Orthophosphate is linked to F6J85_12605 [senX3] (relation type not given).
F6J85_12605 [senX3] activates F6J85_12600 [regX3] by phosphorylation.
F6J85_12600 [regX3] induces expression of F6J85_12660 [pstS] and F6J85_12605 [senX3].
Potassium cation activates F6J85_00480 [kdpD].
F6J85_00480 [kdpD] activates F6J85_00485 [kdpE] by phosphorylation.
F6J85_00485 [kdpE] induces expression of kdpA, kdpB and kdpC.
F6J85_02300 [desK]/F6J85_03840 [desK] activates F6J85_02295 [desR]/F6J85_03845 [desR] by phosphorylation.
F6J85_04880 [mtrB] activates F6J85_04875 [mtrA] by phosphorylation.
F6J85_04875 [mtrA] induces expression of dnaA.
F6J85_07020 [vanSAc] activates F6J85_07025 [vanRAc] by phosphorylation.
F6J85_07025 [vanRAc] induces expression of F6J85_00755 [vanY]/F6J85_07030 [vanY].

[Genes]
F6J85_02705: PAS domain-containing sensor histidine kinase [K07636; EC 2.7.13.3]
F6J85_12605: two-component sensor histidine kinase [K07768; EC 2.7.13.3]
F6J85_12600: response regulator transcription factor [K07776]
F6J85_12660: phosphate ABC transporter substrate-binding protein PstS [K02040]
F6J85_00480: sensor histidine kinase KdpD [K07646; EC 2.7.13.3]
F6J85_00485: response regulator transcription factor [K07667]
kdpA (F6J85_00465): potassium-transporting ATPase subunit KdpA [K01546]
kdpB (F6J85_00470): potassium-transporting ATPase subunit KdpB [K01547; EC 7.2.2.6]
kdpC (F6J85_00475): K(+)-transporting ATPase subunit C [K01548]
F6J85_07460: heme A synthase [K02259; EC 1.17.99.9]
F6J85_10780: PDZ domain-containing protein [K08372; EC 3.4.21.-]
F6J85_04880: HAMP domain-containing histidine kinase [K07654; EC 2.7.13.3]
F6J85_04875: response regulator transcription factor [K07670]
dnaA (F6J85_00005): chromosomal replication initiator protein DnaA [K02313]
F6J85_13835: metal ABC transporter substrate-binding protein [K11601]
F6J85_13840: metal ABC transporter ATP-binding protein [K11603; EC 7.2.2.5]
F6J85_13845: metal ABC transporter permease [K11602]
F6J85_00210: DUF2156 domain-containing protein [K14205; EC 2.3.2.3]
F6J85_07020: HAMP domain-containing histidine kinase [K18351; EC 2.7.13.3]
F6J85_07025: response regulator transcription factor [K18352]
F6J85_00755: M15 family metallopeptidase [K07260; EC 3.4.17.14]
F6J85_07030: M15 family metallopeptidase [K07260; EC 3.4.17.14]
F6J85_03745: CoA ester lyase [K01644; EC 4.1.3.34]
F6J85_07660: CoA ester lyase [K01644; EC 4.1.3.34]
F6J85_02300: histidine kinase [K07778; EC 2.7.13.3]
F6J85_03840: histidine kinase [K07778; EC 2.7.13.3]
F6J85_02295: response regulator transcription factor [K07693]
F6J85_03845: response regulator transcription factor [K07693]
F6J85_05290: response regulator transcription factor [K07695]
F6J85_10630: hypothetical protein [K02651]
F6J85_10645: CpaF family protein [K02283; EC 7.4.2.8]
F6J85_12895: TadA family conjugal transfer-associated ATPase [K02283; EC 7.4.2.8]
F6J85_10640: type II secretion system F family protein [K12510]
F6J85_12890: type II secretion system F family protein [K12510]
F6J85_10635: type II secretion system F family protein [K12511]
glnA (F6J85_08840): type I glutamate--ammonia ligase [K01915; EC 6.3.1.2]
F6J85_08955: glutamine synthetase [K01915; EC 6.3.1.2]
F6J85_14695: acetyl-CoA C-acetyltransferase [K00626; EC 2.3.1.9]
F6J85_15950: thiolase family protein [K00626; EC 2.3.1.9]
F6J85_04170: hypothetical protein [K11688]
F6J85_09375: hypothetical protein [K11688]
F6J85_04180: TRAP transporter small permease [K11689]
F6J85_09370: TRAP transporter small permease [K11689]
F6J85_04175: TRAP transporter large permease subunit [K11690]
F6J85_09365: TRAP transporter large permease subunit [K11690]
glsA (F6J85_05255): glutaminase A [K01425; EC 3.5.1.2]
F6J85_08620: glutaminase [K01425; EC 3.5.1.2]
F6J85_13315: cytochrome ubiquinol oxidase subunit I [K00425; EC 7.1.1.7]
cydB (F6J85_13320): cytochrome d ubiquinol oxidase subunit II [K00426; EC 7.1.1.7]
F6J85_02965: low molecular weight phosphatase family protein [K25307; EC 3.1.3.48]
F6J85_17370: low molecular weight phosphotyrosine protein phosphatase [K25307; EC 3.1.3.48]
F6J85_04655: UDP-N-acetylglucosamine 2-epimerase (non-hydrolyzing) [K01791; EC 5.1.3.14]
F6J85_02720: glycoside hydrolase family 6 protein [K01179; EC 3.2.1.4]

This pathway is Two-component system - Microbacterium lushaniae.
KEGG pathway mlz02020
Class: Environmental Information Processing > Signal transduction
